# Folate transport and metabolism - Notechis scutatus (mainland tiger snake)
KEGG pathway nss04981
Organism: Notechis scutatus (mainland tiger snake) (Eukaryotes > Animals > Reptiles > Squamata)
Projected from a reference pathway through KEGG orthologs, so not all of it need apply to this organism.
Class: Organismal Systems > Digestive system

## Genes
- DHFR (113414425): dihydrofolate reductase [K00287; EC 1.5.1.3]
- MTHFD1 (113413748): C-1-tetrahydrofolate synthase, cytoplasmic [K00288; EC 1.5.1.5, 3.5.4.9, 6.3.4.3]
- 113413944: betaine--homocysteine S-methyltransferase 1-like [K00544; EC 2.1.1.5]
- 113419350: LOW QUALITY PROTEIN: betaine--homocysteine S-methyltransferase 1-like [K00544; EC 2.1.1.5]
- MTR (113413284): methionine synthase [K00548; EC 2.1.1.13]
- TYMS (113413793): thymidylate synthase [K00560; EC 2.1.1.45]
- SHMT2 (113416169): serine hydroxymethyltransferase, mitochondrial [K00600; EC 2.1.2.1]
- SHMT1 (113422346): serine hydroxymethyltransferase, cytosolic [K00600; EC 2.1.2.1]
- FPGS (113427159): folylpolyglutamate synthase, mitochondrial isoform X1 [K01930; EC 6.3.2.17]
- MTHFS (113418253): 5-formyltetrahydrofolate cyclo-ligase-like isoform X1 [K01934; EC 6.3.3.2]
- 113419062: solute carrier organic anion transporter family member 1B3-like [K05043]
- 113422411: multidrug resistance-associated protein 1-like isoform X1 [K05665; EC 7.6.2.3]
- ABCC2 (113418955): canalicular multispecific organic anion transporter 1 isoform X1 [K05666]
- ABCC3 (113412028): canalicular multispecific organic anion transporter 2 isoform X1 [K05667]
- ABCC5 (113426225): multidrug resistance-associated protein 5 isoform X1 [K05668]
- ABCC4 (113412984): multidrug resistance-associated protein 4 [K05673]
- 113415280: ATP-binding cassette sub-family G member 2-like [K05681]
- 113415304: ATP-binding cassette sub-family G member 2-like isoform X1 [K05681]
- 113427718: solute carrier family 22 member 6-A-like isoform X1 [K08203]
- 113427793: solute carrier family 22 member 6-A-like [K08203]
- 113428444: solute carrier family 22 member 6-A-like [K08203]
- 113428445: solute carrier family 22 member 6-A-like [K08203]
- 113410976: riboflavin-binding protein-like [K13649]
- RTBDN (113421234): riboflavin-binding protein-like [K13649]
- 113421321: riboflavin-binding protein-like [K13649]
- FOLH1B (113420130): putative N-acetylated-alpha-linked acidic dipeptidase [K14592; EC 3.4.17.21]
- SLC19A1 (113423811): folate transporter 1 [K14609]
- SLC46A1 (113428045): proton-coupled folate transporter [K14613]
- MTHFR (113428245): methylenetetrahydrofolate reductase [K25004; EC 1.5.1.53]
- 113428642: methylenetetrahydrofolate reductase-like [K25004; EC 1.5.1.53]
